Pyridoxal 5'-phosphate biosynthesis in Eisenbergiella porci

Class: Cofactor biosynthesis. Proteins placed by automatic annotation (unreviewed entries).

Member: pyridoxal 5'-phosphate synthase (glutamine hydrolyzing) (EC 4.3.3.6). Genes: pdxS (FYJ45_10770, A0A6N7W0I5)
  aldehydo-D-ribose 5-phosphate + D-glyceraldehyde 3-phosphate + L-glutamine = pyridoxal 5'-phosphate + L-glutamate + phosphate + 3 H2O + H(+) [RHEA:31507]
Member: pyridoxal 5'-phosphate synthase (glutamine hydrolyzing) (EC 4.3.3.6); glutaminase (EC 3.5.1.2). Genes: pdxT (FYJ45_10765, A0A6N7WGA3)
  aldehydo-D-ribose 5-phosphate + D-glyceraldehyde 3-phosphate + L-glutamine = pyridoxal 5'-phosphate + L-glutamate + phosphate + 3 H2O + H(+) [RHEA:31507]
  L-glutamine + H2O = L-glutamate + NH4(+) [RHEA:15889]
